One subsystem of EMBL GEMs Hydrogenobacter thermophilus TK 6, a genome-scale metabolic model of Hydrogenobacter thermophilus TK 6: 3 reactions and 2 genes.
The model file names no subsystems; reactions are grouped by the subsystem or pathway that their identifiers have in BiGG, VMH, KEGG or MetaCyc, so a group may be only a fragment of its pathway.

1. HSDx, EC 1.1.1.3
   L-Homoserine + NAD+ <-> L-Aspartate 4-semialdehyde + H+ + NADH  (cytosol)
   Genes: WP_012962963.1

2. L-allo-Threonine Aldolase, EC 4.1.2.5
   L-Allo-threonine -> Acetaldehyde + Glycine  (cytosol)
   Genes: WP_012964456.1

3. Threonine aldolase, EC 4.1.2.5
   L-Threonine -> Acetaldehyde + Glycine  (cytosol)
   Genes: WP_012964456.1

Subsystem: Glycine, serine, alanine, and threonine metabolism